A KEGG organism pathway
Organism: Pikeienuella piscinae (Prokaryotes > Bacteria > Alphaproteobacteria > Pikeienuella)
Projected from a reference pathway through KEGG orthologs, so not all of it need apply to this organism.

[Reaction sequence 1 (genes listed for only part of it)]
1) Palmitoyl-CoA => trans-Hexadec-2-enoyl-CoA. Palmitoyl-CoA + FAD <=> trans-Hexadec-2-enoyl-CoA + FADH2 (R01279, EC 1.3.8.7, 1.3.99.-). Catalysed by acyl-CoA dehydrogenase: G5B40_03915, G5B40_05935, G5B40_05945, G5B40_12545, G5B40_13420, G5B40_18140, G5B40_19685; acyl-CoA dehydrogenase: G5B40_00655.
2) trans-Hexadec-2-enoyl-CoA <=> (S)-3-Hydroxyhexadecanoyl-CoA. (S)-3-Hydroxyhexadecanoyl-CoA <=> trans-Hexadec-2-enoyl-CoA + H2O (R04738, EC 4.2.1.17). Catalysed by enoyl-CoA hydratase: G5B40_19600; 3-hydroxyacyl-CoA dehydrogenase / enoyl-CoA hydratase / 3-hydroxybutyryl-CoA epimerase: G5B40_12060, G5B40_12530.
3) (S)-3-Hydroxyhexadecanoyl-CoA <=> 3-Oxopalmitoyl-CoA. (S)-3-Hydroxyhexadecanoyl-CoA + NAD+ <=> 3-Oxopalmitoyl-CoA + NADH + H+ (R04737, EC 1.1.1.35). Catalysed by 3-hydroxyacyl-CoA dehydrogenase / enoyl-CoA hydratase / 3-hydroxybutyryl-CoA epimerase: G5B40_12060, G5B40_12530; 3-hydroxyacyl-CoA dehydrogenase: G5B40_13145, G5B40_15980.
4) 3-Oxopalmitoyl-CoA <=> Tetradecanoyl-CoA + Acetyl-CoA. Reaction R03991. No gene is listed for this step.
5) Tetradecanoyl-CoA => trans-Tetradec-2-enoyl-CoA. Tetradecanoyl-CoA + FAD <=> trans-Tetradec-2-enoyl-CoA + FADH2 (R03990, EC 1.3.8.7, 1.3.99.-). Catalysed by acyl-CoA dehydrogenase: G5B40_03915, G5B40_05935, G5B40_05945, G5B40_12545, G5B40_13420, G5B40_18140, G5B40_19685; acyl-CoA dehydrogenase: G5B40_00655.
6) trans-Tetradec-2-enoyl-CoA <=> (S)-3-Hydroxytetradecanoyl-CoA. (S)-3-Hydroxytetradecanoyl-CoA <=> trans-Tetradec-2-enoyl-CoA + H2O (R04740, EC 4.2.1.17). Catalysed by enoyl-CoA hydratase: G5B40_19600; 3-hydroxyacyl-CoA dehydrogenase / enoyl-CoA hydratase / 3-hydroxybutyryl-CoA epimerase: G5B40_12060, G5B40_12530.
7) (S)-3-Hydroxytetradecanoyl-CoA <=> 3-Oxotetradecanoyl-CoA. (S)-3-Hydroxytetradecanoyl-CoA + NAD+ <=> 3-Oxotetradecanoyl-CoA + NADH (R04739, EC 1.1.1.35). Catalysed by 3-hydroxyacyl-CoA dehydrogenase / enoyl-CoA hydratase / 3-hydroxybutyryl-CoA epimerase: G5B40_12060, G5B40_12530; 3-hydroxyacyl-CoA dehydrogenase: G5B40_13145, G5B40_15980.
8) 3-Oxotetradecanoyl-CoA <=> Lauroyl-CoA + Acetyl-CoA. Reaction R03858. No gene is listed for this step.
9) Lauroyl-CoA => 2-trans-Dodecenoyl-CoA. Lauroyl-CoA + FAD <=> 2-trans-Dodecenoyl-CoA + FADH2 (R03857, EC 1.3.8.7, 1.3.99.-). Catalysed by acyl-CoA dehydrogenase: G5B40_03915, G5B40_05935, G5B40_05945, G5B40_12545, G5B40_13420, G5B40_18140, G5B40_19685; acyl-CoA dehydrogenase: G5B40_00655.
10) 2-trans-Dodecenoyl-CoA <=> (S)-3-Hydroxydodecanoyl-CoA. (S)-3-Hydroxydodecanoyl-CoA <=> 2-trans-Dodecenoyl-CoA + H2O (R04170, EC 4.2.1.17). Catalysed by enoyl-CoA hydratase: G5B40_19600; 3-hydroxyacyl-CoA dehydrogenase / enoyl-CoA hydratase / 3-hydroxybutyryl-CoA epimerase: G5B40_12060, G5B40_12530.
11) (S)-3-Hydroxydodecanoyl-CoA <=> 3-Oxododecanoyl-CoA. (S)-3-Hydroxydodecanoyl-CoA + NAD+ <=> 3-Oxododecanoyl-CoA + NADH + H+ (R04741, EC 1.1.1.35). Catalysed by 3-hydroxyacyl-CoA dehydrogenase / enoyl-CoA hydratase / 3-hydroxybutyryl-CoA epimerase: G5B40_12060, G5B40_12530; 3-hydroxyacyl-CoA dehydrogenase: G5B40_13145, G5B40_15980.
12) 3-Oxododecanoyl-CoA <=> Decanoyl-CoA + Acetyl-CoA. Reaction R04742. No gene is listed for this step.
13) Decanoyl-CoA => trans-Dec-2-enoyl-CoA. Decanoyl-CoA + FAD <=> trans-Dec-2-enoyl-CoA + FADH2 (R04754, EC 1.3.8.7, 1.3.99.-). Catalysed by acyl-CoA dehydrogenase: G5B40_03915, G5B40_05935, G5B40_05945, G5B40_12545, G5B40_13420, G5B40_18140, G5B40_19685; acyl-CoA dehydrogenase: G5B40_00655.
14) trans-Dec-2-enoyl-CoA <=> (S)-Hydroxydecanoyl-CoA. (S)-Hydroxydecanoyl-CoA <=> trans-Dec-2-enoyl-CoA + H2O (R04744, EC 4.2.1.17). Catalysed by enoyl-CoA hydratase: G5B40_19600; 3-hydroxyacyl-CoA dehydrogenase / enoyl-CoA hydratase / 3-hydroxybutyryl-CoA epimerase: G5B40_12060, G5B40_12530.
15) (S)-Hydroxydecanoyl-CoA <=> 3-Oxodecanoyl-CoA. (S)-Hydroxydecanoyl-CoA + NAD+ <=> 3-Oxodecanoyl-CoA + NADH + H+ (R04743, EC 1.1.1.35). Catalysed by 3-hydroxyacyl-CoA dehydrogenase: G5B40_13145, G5B40_15980.
16) 3-Oxodecanoyl-CoA <=> Octanoyl-CoA + Acetyl-CoA. Reaction R03778. No gene is listed for this step.
17) Octanoyl-CoA => trans-Oct-2-enoyl-CoA. Octanoyl-CoA + FAD <=> trans-Oct-2-enoyl-CoA + FADH2 (R03777, EC 1.3.8.7, 1.3.99.-). Catalysed by acyl-CoA dehydrogenase: G5B40_03915, G5B40_05935, G5B40_05945, G5B40_12545, G5B40_13420, G5B40_18140, G5B40_19685; acyl-CoA dehydrogenase: G5B40_00655.
18) trans-Oct-2-enoyl-CoA <=> (S)-3-Hydroxyoctanoyl-CoA. (S)-3-Hydroxyoctanoyl-CoA <=> trans-Oct-2-enoyl-CoA + H2O (R04746, EC 4.2.1.17). Catalysed by enoyl-CoA hydratase: G5B40_19600; 3-hydroxyacyl-CoA dehydrogenase / enoyl-CoA hydratase / 3-hydroxybutyryl-CoA epimerase: G5B40_12060, G5B40_12530.
19) (S)-3-Hydroxyoctanoyl-CoA <=> 3-Oxooctanoyl-CoA. (S)-3-Hydroxyoctanoyl-CoA + NAD+ <=> 3-Oxooctanoyl-CoA + NADH + H+ (R04745, EC 1.1.1.35). Catalysed by 3-hydroxyacyl-CoA dehydrogenase / enoyl-CoA hydratase / 3-hydroxybutyryl-CoA epimerase: G5B40_12060, G5B40_12530; 3-hydroxyacyl-CoA dehydrogenase: G5B40_13145, G5B40_15980.
20) 3-Oxooctanoyl-CoA <=> Hexanoyl-CoA + Acetyl-CoA. Reaction R04747. No gene is listed for this step.
21) Hexanoyl-CoA => trans-Hex-2-enoyl-CoA. Hexanoyl-CoA + FAD <=> trans-Hex-2-enoyl-CoA + FADH2 (R04751, EC 1.3.8.1, 1.3.8.7, 1.3.99.-). Catalysed by butyryl-CoA dehydrogenase: G5B40_11670; acyl-CoA dehydrogenase: G5B40_03915, G5B40_05935, G5B40_05945, G5B40_12545, G5B40_13420, G5B40_18140, G5B40_19685; acyl-CoA dehydrogenase: G5B40_00655.
22) trans-Hex-2-enoyl-CoA <=> (S)-Hydroxyhexanoyl-CoA. (S)-Hydroxyhexanoyl-CoA <=> trans-Hex-2-enoyl-CoA + H2O (R04749, EC 4.2.1.17). Catalysed by enoyl-CoA hydratase: G5B40_19600; 3-hydroxyacyl-CoA dehydrogenase / enoyl-CoA hydratase / 3-hydroxybutyryl-CoA epimerase: G5B40_12060, G5B40_12530.
23) (S)-Hydroxyhexanoyl-CoA <=> 3-Oxohexanoyl-CoA. (S)-Hydroxyhexanoyl-CoA + NAD+ <=> 3-Oxohexanoyl-CoA + NADH + H+ (R04748, EC 1.1.1.35). Catalysed by 3-hydroxyacyl-CoA dehydrogenase / enoyl-CoA hydratase / 3-hydroxybutyryl-CoA epimerase: G5B40_12060, G5B40_12530; 3-hydroxyacyl-CoA dehydrogenase: G5B40_13145, G5B40_15980.
24) 3-Oxohexanoyl-CoA <=> Butanoyl-CoA + Acetyl-CoA. Acetyl-CoA + Butanoyl-CoA <=> CoA + 3-Oxohexanoyl-CoA (R01177, EC 2.3.1.9). Catalysed by acetyl-CoA C-acetyltransferase: G5B40_00445, G5B40_05890, G5B40_10485, G5B40_12055, G5B40_12535, G5B40_13505.
25) Butanoyl-CoA => Crotonoyl-CoA. Butanoyl-CoA + FAD <=> FADH2 + Crotonoyl-CoA (R01175, EC 1.3.8.1, 1.3.8.7, 1.3.99.-). Catalysed by butyryl-CoA dehydrogenase: G5B40_11670; acyl-CoA dehydrogenase: G5B40_03915, G5B40_05935, G5B40_05945, G5B40_12545, G5B40_13420, G5B40_18140, G5B40_19685; acyl-CoA dehydrogenase: G5B40_00655.
26) Crotonoyl-CoA <=> (S)-3-Hydroxybutanoyl-CoA. (S)-3-Hydroxybutanoyl-CoA <=> Crotonoyl-CoA + H2O (R03026, EC 4.2.1.17). Catalysed by enoyl-CoA hydratase: G5B40_19600; 3-hydroxyacyl-CoA dehydrogenase / enoyl-CoA hydratase / 3-hydroxybutyryl-CoA epimerase: G5B40_12060, G5B40_12530.
27) (S)-3-Hydroxybutanoyl-CoA <=> Acetoacetyl-CoA. (S)-3-Hydroxybutanoyl-CoA + NAD+ <=> Acetoacetyl-CoA + NADH + H+ (R01975, EC 1.1.1.35). Catalysed by 3-hydroxyacyl-CoA dehydrogenase / enoyl-CoA hydratase / 3-hydroxybutyryl-CoA epimerase: G5B40_12060, G5B40_12530; 3-hydroxyacyl-CoA dehydrogenase: G5B40_13145, G5B40_15980.
28) Acetoacetyl-CoA <=> Acetyl-CoA. 2 Acetyl-CoA <=> CoA + Acetoacetyl-CoA (R00238, EC 2.3.1.9). Catalysed by acetyl-CoA C-acetyltransferase: G5B40_00445, G5B40_05890, G5B40_10485, G5B40_12055, G5B40_12535, G5B40_13505.

[Further reactions]
  Hexadecanoic acid <=> Palmitoyl-CoA. ATP + Hexadecanoic acid + CoA <=> AMP + Palmitoyl-CoA + Diphosphate (R01280, EC 6.2.1.3). Catalysed by long-chain-fatty-acid---CoA ligase: G5B40_11990, G5B40_20060.
  (S)-3-Hydroxybutanoyl-CoA <=> (R)-3-Hydroxybutanoyl-CoA (R03276, EC 5.1.2.3). Catalysed by 3-hydroxyacyl-CoA dehydrogenase / enoyl-CoA hydratase / 3-hydroxybutyryl-CoA epimerase: G5B40_12060, G5B40_12530.
  Glutaryl-CoA => Crotonoyl-CoA. Glutaryl-CoA + FAD <=> FADH2 + Crotonoyl-CoA + CO2 (R02487, EC 1.3.8.6). Catalysed by glutaryl-CoA dehydrogenase: G5B40_07000.
  Primary alcohol <=> Aldehyde. Primary alcohol + NAD+ <=> Aldehyde + NADH + H+ (R00623, EC 1.1.1.1). Catalysed by S-(hydroxymethyl)glutathione dehydrogenase / alcohol dehydrogenase: G5B40_18685.
  Aldehyde <=> Fatty acid. Aldehyde + NAD+ + H2O <=> Fatty acid + NADH + H+ (R00631, EC 1.2.1.3). Catalysed by aldehyde dehydrogenase (NAD+): G5B40_06735.
  Oxidized rubredoxin => Reduced rubredoxin. 2 Reduced rubredoxin + NAD+ + H+ <=> 2 Oxidized rubredoxin + NADH (R02000, EC 1.18.1.3). Catalysed by 3-phenylpropionate/trans-cinnamate dioxygenase ferredoxin reductase component: G5B40_10750.

The pathway described above: Fatty acid degradation - Pikeienuella piscinae
KEGG pathway hdh00071
Class: Metabolism > Lipid metabolism

[Modules complete in this genome]
  beta-Oxidation, acyl-CoA synthesis (M00086)
  beta-Oxidation (M00087)
